Organism: Oryza barthii
Source: PlantRegMap (part 4 of 7)
Method: promoter scan with the factor's binding motif, no further support

Genes with the motif in their promoter, continued:
OBART04G22940, OBART04G22980, OBART04G23040, OBART04G23110, OBART04G23120, OBART04G23130, OBART04G23170, OBART04G23180, OBART04G23190, OBART04G23200, OBART04G23220, OBART04G23270, OBART04G23280, OBART04G23300, OBART04G23330, OBART04G23410, OBART04G23440, OBART04G23460, OBART04G23490, OBART04G23520, OBART04G23580, OBART04G23590, OBART04G23640, OBART04G23660, OBART04G23670,
OBART04G23680, OBART04G23700, OBART04G23740, OBART04G23770, OBART04G23790, OBART04G23860, OBART04G23870, OBART04G23890, OBART04G23940, OBART04G23970, OBART04G23980, OBART04G24010, OBART04G24020, OBART04G24040, OBART04G24080, OBART04G24140, OBART04G24180, OBART04G24190, OBART04G24200, OBART04G24240, OBART04G24280, OBART04G24300, OBART04G24310, OBART04G24350, OBART04G24360,
OBART04G24370, OBART04G24410, OBART04G24440, OBART04G24460, OBART04G24470, OBART04G24520, OBART04G24540, OBART04G24610, OBART04G24630, OBART04G24670, OBART04G24680, OBART04G24700, OBART04G24730, OBART04G24750, OBART04G24760, OBART04G24770, OBART04G24790, OBART04G24830, OBART04G24890, OBART04G24900, OBART04G24950, OBART04G24960, OBART04G25030, OBART04G25040, OBART04G25070,
OBART04G25090, OBART04G25100, OBART04G25110, OBART04G25150, OBART04G25190, OBART04G25260, OBART04G25300, OBART04G25360, OBART04G25370, OBART04G25460, OBART04G25480, OBART04G25540, OBART04G25550, OBART04G25560, OBART04G25570, OBART04G25620, OBART04G25670, OBART04G25720, OBART04G25730, OBART04G25750, OBART04G25790, OBART04G25800, OBART04G25820, OBART04G25840, OBART04G25850,
OBART04G25870, OBART04G25880, OBART04G25890, OBART04G25920, OBART04G25940, OBART04G25990, OBART04G26030, OBART04G26150, OBART04G26230, OBART04G26240, OBART04G26330, OBART04G26340, OBART04G26350, OBART04G26450, OBART04G26460, OBART04G26470, OBART04G26480, OBART04G26490, OBART04G26540, OBART04G26580, OBART04G26650, OBART04G26680, OBART04G26700, OBART04G26710, OBART04G26760,
OBART04G26850, OBART04G26910, OBART04G26920, OBART04G26940, OBART04G26950, OBART04G27000, OBART04G27010, OBART04G27030, OBART04G27040, OBART04G27060, OBART04G27090, OBART04G27110, OBART04G27140, OBART04G27170, OBART04G27210, OBART04G27220, OBART04G27250, OBART04G27260, OBART04G27280, OBART04G27290, OBART04G27320, OBART04G27360, OBART04G27370, OBART04G27400, OBART04G27450,
OBART04G27460, OBART04G27470, OBART04G27480, OBART04G27490, OBART04G27520, OBART04G27530, OBART04G27570, OBART04G27580, OBART04G27590, OBART04G27600, OBART04G27630, OBART04G27650, OBART04G27680, OBART04G27690, OBART04G27720, OBART04G27740, OBART04G27750, OBART04G27760, OBART04G27780, OBART04G27850, OBART04G27860, OBART04G27870, OBART04G27880, OBART04G27930, OBART04G27940,
OBART04G28020, OBART04G28040, OBART04G28050, OBART04G28060, OBART04G28070, OBART04G28100, OBART04G28120, OBART04G28130, OBART04G28170, OBART04G28180, OBART04G28190, OBART04G28230, OBART04G28240, OBART04G28250, OBART04G28260, OBART04G28270, OBART04G28340, OBART04G28370, OBART04G28380, OBART04G28390, OBART04G28420, OBART04G28430, OBART04G28450, OBART04G28460, OBART04G28490,
OBART04G28510, OBART04G28540, OBART04G28550, OBART04G28560, OBART04G28570, OBART04G28600, OBART04G28650, OBART04G28690, OBART04G28750, OBART04G28760, OBART04G28790, OBART04G28810, OBART04G28820, OBART04G28850, OBART04G28860, OBART04G28910, OBART04G28920, OBART04G28950, OBART04G28960, OBART04G28980, OBART04G28990, OBART04G29030, OBART04G29040, OBART04G29050, OBART04G29060,
OBART04G29090, OBART04G29100, OBART04G29120, OBART04G29140, OBART04G29180, OBART04G29240, OBART04G29250, OBART04G29260, OBART04G29280, OBART04G29290, OBART04G29310, OBART04G29320, OBART04G29330, OBART04G29340, OBART04G29400, OBART04G29460, OBART04G29470, OBART04G29490, OBART04G29500, OBART04G29520, OBART04G29530, OBART04G29550, OBART04G29560, OBART04G29570, OBART04G29580,
OBART04G29600, OBART04G29620, OBART04G29670, OBART04G29680, OBART04G29700, OBART04G29730, OBART04G29740, OBART04G29770, OBART04G29780, OBART04G29820, OBART04G29840, OBART04G29850, OBART04G29880, OBART04G29890, OBART04G29900, OBART04G29910, OBART04G29930, OBART04G29950, OBART04G29960, OBART04G29970, OBART04G29990, OBART04G30040, OBART04G30060, OBART04G30070, OBART04G30080,
OBART04G30090, OBART04G30100, OBART04G30110, OBART04G30170, OBART04G30190, OBART04G30200, OBART04G30230, OBART04G30240, OBART04G30250, OBART04G30280, OBART04G30290, OBART04G30300, OBART04G30320, OBART04G30330, OBART04G30350, OBART04G30370, OBART04G30380, OBART04G30400, OBART04G30410, OBART04G30470, OBART04G30590, OBART04G30600, OBART04G30630, OBART04G30640, OBART04G30660,
OBART04G30700, OBART04G30770, OBART04G30780, OBART04G30790, OBART04G30820, OBART04G30840, OBART04G30850, OBART04G30860, OBART04G30880, OBART04G30910, OBART05G00050, OBART05G00060, OBART05G00100, OBART05G00130, OBART05G00150, OBART05G00170, OBART05G00190, OBART05G00210, OBART05G00240, OBART05G00250, OBART05G00290, OBART05G00340, OBART05G00360, OBART05G00370, OBART05G00380,
OBART05G00400, OBART05G00430, OBART05G00440, OBART05G00450, OBART05G00460, OBART05G00470, OBART05G00490, OBART05G00520, OBART05G00540, OBART05G00610, OBART05G00640, OBART05G00650, OBART05G00670, OBART05G00680, OBART05G00690, OBART05G00700, OBART05G00710, OBART05G00720, OBART05G00730, OBART05G00780, OBART05G00820, OBART05G00840, OBART05G00870, OBART05G00890, OBART05G00900,
OBART05G00940, OBART05G00980, OBART05G00990, OBART05G01010, OBART05G01060, OBART05G01070, OBART05G01080, OBART05G01100, OBART05G01110, OBART05G01150, OBART05G01180, OBART05G01190, OBART05G01230, OBART05G01250, OBART05G01270, OBART05G01290, OBART05G01300, OBART05G01330, OBART05G01350, OBART05G01390, OBART05G01410, OBART05G01420, OBART05G01440, OBART05G01450, OBART05G01490,
OBART05G01510, OBART05G01520, OBART05G01530, OBART05G01550, OBART05G01560, OBART05G01570, OBART05G01580, OBART05G01620, OBART05G01630, OBART05G01640, OBART05G01670, OBART05G01680, OBART05G01690, OBART05G01790, OBART05G01810, OBART05G01840, OBART05G01850, OBART05G01880, OBART05G01890, OBART05G01910, OBART05G01920, OBART05G01930, OBART05G01950, OBART05G01960, OBART05G01970,
OBART05G02000, OBART05G02020, OBART05G02040, OBART05G02050, OBART05G02070, OBART05G02090, OBART05G02130, OBART05G02170, OBART05G02210, OBART05G02220, OBART05G02230, OBART05G02250, OBART05G02280, OBART05G02320, OBART05G02330, OBART05G02380, OBART05G02400, OBART05G02410, OBART05G02430, OBART05G02500, OBART05G02540, OBART05G02550, OBART05G02590, OBART05G02670, OBART05G02700,
OBART05G02710, OBART05G02720, OBART05G02730, OBART05G02790, OBART05G02800, OBART05G02810, OBART05G02830, OBART05G02840, OBART05G02890, OBART05G02900, OBART05G02920, OBART05G02930, OBART05G02960, OBART05G02970, OBART05G02980, OBART05G02990, OBART05G03000, OBART05G03010, OBART05G03020, OBART05G03050, OBART05G03100, OBART05G03120, OBART05G03130, OBART05G03150, OBART05G03170,
OBART05G03180, OBART05G03190, OBART05G03210, OBART05G03220, OBART05G03240, OBART05G03250, OBART05G03270, OBART05G03350, OBART05G03400, OBART05G03440, OBART05G03450, OBART05G03530, OBART05G03540, OBART05G03550, OBART05G03570, OBART05G03580, OBART05G03590, OBART05G03610, OBART05G03630, OBART05G03670, OBART05G03680, OBART05G03700, OBART05G03710, OBART05G03730, OBART05G03740,
OBART05G03770, OBART05G03790, OBART05G03800, OBART05G03810, OBART05G03830, OBART05G03920, OBART05G03940, OBART05G03950, OBART05G03970, OBART05G03990, OBART05G04000, OBART05G04040, OBART05G04050, OBART05G04060, OBART05G04070, OBART05G04090, OBART05G04100, OBART05G04130, OBART05G04150, OBART05G04160, OBART05G04180, OBART05G04190, OBART05G04200, OBART05G04310, OBART05G04360,
OBART05G04370, OBART05G04380, OBART05G04390, OBART05G04420, OBART05G04460, OBART05G04500, OBART05G04510, OBART05G04520, OBART05G04550, OBART05G04560, OBART05G04570, OBART05G04580, OBART05G04600, OBART05G04680, OBART05G04700, OBART05G04780, OBART05G04790, OBART05G04860, OBART05G04900, OBART05G04910, OBART05G04920, OBART05G04960, OBART05G04970, OBART05G05010, OBART05G05030,
OBART05G05040, OBART05G05060, OBART05G05070, OBART05G05090, OBART05G05100, OBART05G05110, OBART05G05120, OBART05G05130, OBART05G05140, OBART05G05150, OBART05G05160, OBART05G05170, OBART05G05180, OBART05G05200, OBART05G05290, OBART05G05300, OBART05G05340, OBART05G05350, OBART05G05360, OBART05G05380, OBART05G05400, OBART05G05410, OBART05G05420, OBART05G05480, OBART05G05490,
OBART05G05500, OBART05G05540, OBART05G05590, OBART05G05610, OBART05G05620, OBART05G05630, OBART05G05650, OBART05G05740, OBART05G05750, OBART05G05810, OBART05G05820, OBART05G05850, OBART05G05900, OBART05G05910, OBART05G05930, OBART05G05940, OBART05G05950, OBART05G05970, OBART05G06010, OBART05G06020, OBART05G06040, OBART05G06060, OBART05G06070, OBART05G06090, OBART05G06130,
OBART05G06180, OBART05G06250, OBART05G06260, OBART05G06330, OBART05G06360, OBART05G06370, OBART05G06380, OBART05G06390, OBART05G06400, OBART05G06410, OBART05G06420, OBART05G06480, OBART05G06500, OBART05G06510, OBART05G06540, OBART05G06560, OBART05G06630, OBART05G06640, OBART05G06660, OBART05G06670, OBART05G06680, OBART05G06690, OBART05G06730, OBART05G06770, OBART05G06780,
OBART05G06800, OBART05G06810, OBART05G06820, OBART05G06840, OBART05G06870, OBART05G06880, OBART05G06920, OBART05G06930, OBART05G06940, OBART05G06960, OBART05G07010, OBART05G07030, OBART05G07040, OBART05G07050, OBART05G07080, OBART05G07180, OBART05G07220, OBART05G07240, OBART05G07250, OBART05G07290, OBART05G07300, OBART05G07390, OBART05G07410, OBART05G07450, OBART05G07470,
OBART05G07540, OBART05G07610, OBART05G07660, OBART05G07780, OBART05G07830, OBART05G07840, OBART05G07850, OBART05G07890, OBART05G07900, OBART05G07910, OBART05G07920, OBART05G07930, OBART05G07950, OBART05G07960, OBART05G07990, OBART05G08030, OBART05G08090, OBART05G08110, OBART05G08120, OBART05G08180, OBART05G08220, OBART05G08240, OBART05G08290, OBART05G08320, OBART05G08420,
OBART05G08470, OBART05G08480, OBART05G08490, OBART05G08500, OBART05G08520, OBART05G08530, OBART05G08560, OBART05G08580, OBART05G08600, OBART05G08610, OBART05G08630, OBART05G08640, OBART05G08660, OBART05G08690, OBART05G08720, OBART05G08820, OBART05G08830, OBART05G08860, OBART05G08870, OBART05G08910, OBART05G08990, OBART05G09010, OBART05G09040, OBART05G09070, OBART05G09150,
OBART05G09170, OBART05G09180, OBART05G09210, OBART05G09380, OBART05G09390, OBART05G09400, OBART05G09430, OBART05G09450, OBART05G09460, OBART05G09480, OBART05G09560, OBART05G09580, OBART05G09640, OBART05G09700, OBART05G09710, OBART05G09740, OBART05G09860, OBART05G09870, OBART05G09880, OBART05G09940, OBART05G09970, OBART05G09990, OBART05G10000, OBART05G10020, OBART05G10070,
OBART05G10110, OBART05G10120, OBART05G10160, OBART05G10200, OBART05G10210, OBART05G10250, OBART05G10280, OBART05G10330, OBART05G10360, OBART05G10500, OBART05G10510, OBART05G10530, OBART05G10540, OBART05G10550, OBART05G10610, OBART05G10640, OBART05G10660, OBART05G10690, OBART05G10700, OBART05G10720, OBART05G10730, OBART05G10740, OBART05G10780, OBART05G10800, OBART05G10820,
OBART05G10840, OBART05G10880, OBART05G10900, OBART05G10920, OBART05G10940, OBART05G10950, OBART05G10970, OBART05G10990, OBART05G11010, OBART05G11040, OBART05G11130, OBART05G11150, OBART05G11180, OBART05G11200, OBART05G11210, OBART05G11230, OBART05G11240, OBART05G11260, OBART05G11300, OBART05G11330, OBART05G11380, OBART05G11410, OBART05G11420, OBART05G11430, OBART05G11490,
OBART05G11500, OBART05G11540, OBART05G11550, OBART05G11570, OBART05G11580, OBART05G11610, OBART05G11650, OBART05G11670, OBART05G11680, OBART05G11710, OBART05G11770, OBART05G11790, OBART05G11800, OBART05G11830, OBART05G11840, OBART05G11850, OBART05G11860, OBART05G11900, OBART05G11920, OBART05G11930, OBART05G11950, OBART05G11960, OBART05G12010, OBART05G12070, OBART05G12210,
OBART05G12310, OBART05G12320, OBART05G12330, OBART05G12360, OBART05G12390, OBART05G12420, OBART05G12480, OBART05G12550, OBART05G12580, OBART05G12600, OBART05G12620, OBART05G12640, OBART05G12680, OBART05G12700, OBART05G12710, OBART05G12720, OBART05G12760, OBART05G12780, OBART05G12850, OBART05G12860, OBART05G12890, OBART05G12900, OBART05G12920, OBART05G12930, OBART05G12940,
OBART05G12950, OBART05G12970, OBART05G13000, OBART05G13030, OBART05G13060, OBART05G13070, OBART05G13080, OBART05G13090, OBART05G13110, OBART05G13120, OBART05G13150, OBART05G13160, OBART05G13170, OBART05G13180, OBART05G13190, OBART05G13220, OBART05G13250, OBART05G13270, OBART05G13290, OBART05G13300, OBART05G13310, OBART05G13320, OBART05G13340, OBART05G13370, OBART05G13390,
OBART05G13410, OBART05G13440, OBART05G13450, OBART05G13480, OBART05G13490, OBART05G13500, OBART05G13550, OBART05G13560, OBART05G13610, OBART05G13620, OBART05G13650, OBART05G13680, OBART05G13700, OBART05G13730, OBART05G13740, OBART05G13750, OBART05G13780, OBART05G13790, OBART05G13800, OBART05G13820, OBART05G13830, OBART05G13950, OBART05G13970, OBART05G14010, OBART05G14030,
OBART05G14040, OBART05G14050, OBART05G14070, OBART05G14100, OBART05G14120, OBART05G14130, OBART05G14140, OBART05G14150, OBART05G14170, OBART05G14200, OBART05G14210, OBART05G14220, OBART05G14280, OBART05G14370, OBART05G14460, OBART05G14470, OBART05G14500, OBART05G14510, OBART05G14520, OBART05G14560, OBART05G14570, OBART05G14600, OBART05G14610, OBART05G14630, OBART05G14700,
OBART05G14710, OBART05G14850, OBART05G14880, OBART05G14900, OBART05G14920, OBART05G14960, OBART05G14980, OBART05G15020, OBART05G15030, OBART05G15070, OBART05G15080, OBART05G15110, OBART05G15140, OBART05G15150, OBART05G15270, OBART05G15290, OBART05G15310, OBART05G15350, OBART05G15370, OBART05G15390, OBART05G15420, OBART05G15470, OBART05G15540, OBART05G15550, OBART05G15560,
OBART05G15670, OBART05G15700, OBART05G15780, OBART05G15790, OBART05G15830, OBART05G15860, OBART05G15870, OBART05G15880, OBART05G15900, OBART05G15920, OBART05G15930, OBART05G15970, OBART05G16020, OBART05G16030, OBART05G16040, OBART05G16050, OBART05G16060, OBART05G16090, OBART05G16100, OBART05G16120, OBART05G16130, OBART05G16160, OBART05G16180, OBART05G16210, OBART05G16220,
OBART05G16240, OBART05G16300, OBART05G16310, OBART05G16320, OBART05G16340, OBART05G16380, OBART05G16390, OBART05G16400, OBART05G16420, OBART05G16450, OBART05G16460, OBART05G16470, OBART05G16480, OBART05G16490, OBART05G16520, OBART05G16570, OBART05G16630, OBART05G16640, OBART05G16680, OBART05G16730, OBART05G16760, OBART05G16770, OBART05G16780, OBART05G16790, OBART05G16810,
OBART05G16830, OBART05G16860, OBART05G16890, OBART05G16900, OBART05G16910, OBART05G16940, OBART05G16980, OBART05G17000, OBART05G17010, OBART05G17060, OBART05G17070, OBART05G17090, OBART05G17100, OBART05G17110, OBART05G17130, OBART05G17170, OBART05G17310, OBART05G17330, OBART05G17340, OBART05G17370, OBART05G17380, OBART05G17390, OBART05G17410, OBART05G17420, OBART05G17440,
OBART05G17450, OBART05G17460, OBART05G17470, OBART05G17490, OBART05G17550, OBART05G17560, OBART05G17570, OBART05G17580, OBART05G17590, OBART05G17610, OBART05G17620, OBART05G17680, OBART05G17690, OBART05G17710, OBART05G17730, OBART05G17740, OBART05G17770, OBART05G17780, OBART05G17830, OBART05G17850, OBART05G17870, OBART05G17900, OBART05G17940, OBART05G17960, OBART05G18010,
OBART05G18030, OBART05G18040, OBART05G18070, OBART05G18080, OBART05G18130, OBART05G18140, OBART05G18160, OBART05G18190, OBART05G18210, OBART05G18220, OBART05G18230, OBART05G18250, OBART05G18280, OBART05G18310, OBART05G18320, OBART05G18340, OBART05G18360, OBART05G18390, OBART05G18410, OBART05G18420, OBART05G18430, OBART05G18440, OBART05G18450, OBART05G18510, OBART05G18550,
OBART05G18560, OBART05G18580, OBART05G18590, OBART05G18610, OBART05G18640, OBART05G18690, OBART05G18710, OBART05G18720, OBART05G18730, OBART05G18740, OBART05G18750, OBART05G18770, OBART05G18810, OBART05G18830, OBART05G18840, OBART05G18850, OBART05G18880, OBART05G18910, OBART05G18940, OBART05G19000, OBART05G19010, OBART05G19020, OBART05G19080, OBART05G19090, OBART05G19110,
OBART05G19120, OBART05G19130, OBART05G19160, OBART05G19170, OBART05G19200, OBART05G19220, OBART05G19230, OBART05G19250, OBART05G19290, OBART05G19310, OBART05G19330, OBART05G19360, OBART05G19410, OBART05G19420, OBART05G19430, OBART05G19450, OBART05G19490, OBART05G19530, OBART05G19600, OBART05G19640, OBART05G19650, OBART05G19680, OBART05G19710, OBART05G19760, OBART05G19770,
OBART05G19790, OBART05G19800, OBART05G19840, OBART05G19850, OBART05G19860, OBART05G19870, OBART05G19880, OBART05G19910, OBART05G19940, OBART05G19950, OBART05G19960, OBART05G20040, OBART05G20070, OBART05G20080, OBART05G20090, OBART05G20180, OBART05G20210, OBART05G20240, OBART05G20250, OBART05G20280, OBART05G20290, OBART05G20320, OBART05G20340, OBART05G20360, OBART05G20390,
OBART05G20400, OBART05G20410, OBART05G20420, OBART05G20480, OBART05G20490, OBART05G20530, OBART05G20560, OBART05G20580, OBART05G20590, OBART05G20640, OBART05G20680, OBART05G20690, OBART05G20720, OBART05G20730, OBART05G20740, OBART05G20760, OBART05G20770, OBART05G20800, OBART05G20810, OBART05G20870, OBART05G20890, OBART05G20910, OBART05G20940, OBART05G20950, OBART05G20980,
OBART05G21040, OBART05G21050, OBART05G21080, OBART05G21180, OBART05G21190, OBART05G21210, OBART05G21250, OBART05G21270, OBART05G21290, OBART05G21320, OBART05G21330, OBART05G21360, OBART05G21400, OBART05G21410, OBART05G21440, OBART05G21520, OBART05G21550, OBART05G21570, OBART05G21600, OBART05G21610, OBART05G21620, OBART05G21630, OBART05G21650, OBART05G21660, OBART05G21710,
OBART05G21770, OBART05G21790, OBART05G21810, OBART05G21820, OBART05G21830, OBART05G21840, OBART05G21850, OBART05G21880, OBART05G21900, OBART05G21920, OBART05G21930, OBART05G21990, OBART05G22010, OBART05G22070, OBART05G22100, OBART05G22120, OBART05G22170, OBART05G22220, OBART05G22270, OBART05G22280, OBART05G22300, OBART05G22310, OBART05G22320, OBART05G22370, OBART05G22400,
OBART05G22430, OBART05G22440, OBART05G22460, OBART05G22490, OBART05G22500, OBART05G22540, OBART05G22570, OBART05G22580, OBART05G22600, OBART05G22620, OBART05G22630, OBART05G22700, OBART05G22710, OBART05G22720, OBART05G22750, OBART05G22770, OBART05G22800, OBART05G22810, OBART05G22820, OBART05G22890, OBART05G22910, OBART05G22920, OBART05G22930, OBART05G22950, OBART05G23010,
OBART05G23020, OBART05G23030, OBART05G23080, OBART05G23100, OBART05G23240, OBART05G23270, OBART05G23340, OBART05G23370, OBART05G23390, OBART05G23400, OBART05G23430, OBART05G23480, OBART05G23510, OBART05G23520, OBART05G23540, OBART05G23550, OBART05G23570, OBART05G23580, OBART05G23590, OBART05G23600, OBART05G23620, OBART05G23630, OBART05G23650, OBART05G23740, OBART05G23760,
OBART05G23770, OBART05G23850, OBART05G23860, OBART05G23890, OBART05G23910, OBART05G23920, OBART05G23930, OBART05G23950, OBART05G23980, OBART05G24010, OBART05G24020, OBART05G24110, OBART05G24140, OBART05G24160, OBART05G24180, OBART05G24190, OBART05G24210, OBART05G24240, OBART05G24260, OBART05G24300, OBART05G24310, OBART05G24370, OBART05G24410, OBART05G24420, OBART05G24480,
OBART05G24490, OBART05G24500, OBART05G24530, OBART05G24580, OBART05G24620, OBART05G24640, OBART05G24680, OBART05G24690, OBART05G24700, OBART05G24710, OBART05G24740, OBART05G24760, OBART05G24770, OBART05G24780, OBART05G24790, OBART05G24800, OBART05G24820, OBART05G24830, OBART05G24840, OBART05G24870, OBART05G24900, OBART05G24920, OBART05G24930, OBART05G24940, OBART05G24950,
OBART05G24960, OBART05G24970, OBART05G24990, OBART05G25010, OBART05G25030, OBART05G25040, OBART05G25050, OBART05G25060, OBART05G25090, OBART05G25100, OBART05G25120, OBART05G25140, OBART05G25160, OBART05G25180, OBART05G25210, OBART05G25220, OBART05G25230, OBART05G25250, OBART05G25260, OBART05G25280, OBART05G25310, OBART05G25320, OBART05G25330, OBART05G25340, OBART05G25370,
OBART05G25380, OBART05G25390, OBART05G25420, OBART05G25460, OBART05G25470, OBART05G25480, OBART05G25510, OBART05G25530, OBART05G25560, OBART05G25570, OBART05G25590, OBART05G25610, OBART05G25680, OBART05G25700, OBART05G25760, OBART05G25790, OBART05G25810, OBART05G25820, OBART05G25830, OBART05G25840, OBART05G25850, OBART05G25860, OBART05G25920, OBART05G25930, OBART05G25950,
OBART05G25970, OBART05G25980, OBART05G25990, OBART05G26020, OBART05G26050, OBART05G26070, OBART05G26090, OBART05G26100, OBART05G26110, OBART05G26120, OBART05G26160, OBART05G26180, OBART05G26190, OBART05G26200, OBART05G26210, OBART05G26220, OBART05G26240, OBART05G26300, OBART05G26410, OBART05G26430, OBART05G26440, OBART05G26450, OBART05G26460, OBART05G26480, OBART05G26500,
OBART05G26520, OBART05G26530, OBART05G26560, OBART05G26570, OBART05G26620, OBART05G26630, OBART05G26650, OBART05G26670, OBART05G26690, OBART05G26720, OBART05G26770, OBART05G26780, OBART05G26800, OBART05G26820, OBART05G26840, OBART05G26850, OBART05G26860, OBART05G26870, OBART05G26880, OBART05G26900, OBART05G26930, OBART05G26970, OBART05G26980, OBART05G27000, OBART05G27020,
OBART05G27070, OBART05G27080, OBART05G27100, OBART05G27120, OBART05G27140, OBART05G27160, OBART05G27170, OBART05G27180, OBART05G27200, OBART05G27240, OBART05G27270, OBART05G27310, OBART05G27330, OBART05G27370, OBART05G27410, OBART05G27430, OBART05G27450, OBART05G27460, OBART05G27500, OBART05G27520, OBART05G27540, OBART05G27550, OBART05G27580, OBART05G27630, OBART05G27640,
OBART05G27660, OBART05G27670, OBART05G27700, OBART05G27750, OBART05G27770, OBART05G27800, OBART05G27850, OBART05G27870, OBART05G27950, OBART05G27960, OBART05G27970, OBART05G27980, OBART05G27990, OBART05G28030, OBART05G28060, OBART05G28080, OBART05G28100, OBART05G28110, OBART05G28150, OBART05G28170, OBART05G28200, OBART05G28220, OBART05G28230, OBART05G28260, OBART05G28270,
OBART05G28280, OBART05G28290, OBART06G00010, OBART06G00020, OBART06G00070, OBART06G00090, OBART06G00130, OBART06G00160, OBART06G00220, OBART06G00250, OBART06G00290, OBART06G00310, OBART06G00320, OBART06G00340, OBART06G00420, OBART06G00460, OBART06G00500, OBART06G00530, OBART06G00550, OBART06G00570, OBART06G00590, OBART06G00660, OBART06G00680, OBART06G00700, OBART06G00710,
OBART06G00740, OBART06G00770, OBART06G00810, OBART06G00830, OBART06G00900, OBART06G00910, OBART06G00970, OBART06G00980, OBART06G01020, OBART06G01030, OBART06G01070, OBART06G01100, OBART06G01110, OBART06G01140, OBART06G01180, OBART06G01200, OBART06G01260, OBART06G01280, OBART06G01300, OBART06G01310, OBART06G01340, OBART06G01360, OBART06G01400, OBART06G01430, OBART06G01440,
OBART06G01460, OBART06G01480, OBART06G01490, OBART06G01500, OBART06G01530, OBART06G01600, OBART06G01620, OBART06G01630, OBART06G01640, OBART06G01660, OBART06G01680, OBART06G01730, OBART06G01770, OBART06G01810, OBART06G01820, OBART06G01830, OBART06G01850, OBART06G01880, OBART06G01910, OBART06G01930, OBART06G01970, OBART06G02040, OBART06G02050, OBART06G02060, OBART06G02090,
OBART06G02100, OBART06G02130, OBART06G02150, OBART06G02190, OBART06G02200, OBART06G02210, OBART06G02220, OBART06G02260, OBART06G02280, OBART06G02310, OBART06G02320, OBART06G02330, OBART06G02350, OBART06G02360, OBART06G02370, OBART06G02380, OBART06G02390, OBART06G02420, OBART06G02440, OBART06G02450, OBART06G02470, OBART06G02580, OBART06G02600, OBART06G02650, OBART06G02700,
OBART06G02800, OBART06G02810, OBART06G02830, OBART06G02860, OBART06G02940, OBART06G02960, OBART06G03050, OBART06G03070, OBART06G03080, OBART06G03170, OBART06G03180, OBART06G03240, OBART06G03250, OBART06G03260, OBART06G03270, OBART06G03280, OBART06G03320, OBART06G03330, OBART06G03340, OBART06G03390, OBART06G03420, OBART06G03490, OBART06G03520, OBART06G03570, OBART06G03580,
OBART06G03590, OBART06G03600, OBART06G03630, OBART06G03640, OBART06G03670, OBART06G03680, OBART06G03700, OBART06G03730, OBART06G03770, OBART06G03830, OBART06G03880, OBART06G03890, OBART06G03940, OBART06G03950, OBART06G03990, OBART06G04000, OBART06G04010, OBART06G04030, OBART06G04040, OBART06G04050, OBART06G04060, OBART06G04090, OBART06G04100, OBART06G04110, OBART06G04160,
OBART06G04170, OBART06G04200, OBART06G04210, OBART06G04220, OBART06G04230, OBART06G04250, OBART06G04270, OBART06G04290, OBART06G04300, OBART06G04340, OBART06G04350, OBART06G04450, OBART06G04460, OBART06G04480, OBART06G04510, OBART06G04520, OBART06G04530, OBART06G04560, OBART06G04570, OBART06G04580, OBART06G04610, OBART06G04630, OBART06G04680, OBART06G04690, OBART06G04710,
OBART06G04730, OBART06G04740, OBART06G04760, OBART06G04770, OBART06G04780, OBART06G04830, OBART06G04840, OBART06G04850, OBART06G04860, OBART06G04890, OBART06G04910, OBART06G04930, OBART06G04940, OBART06G04950, OBART06G04980, OBART06G04990, OBART06G05000, OBART06G05030, OBART06G05050, OBART06G05070, OBART06G05100, OBART06G05130, OBART06G05140, OBART06G05150, OBART06G05210,
OBART06G05230, OBART06G05250, OBART06G05260, OBART06G05270, OBART06G05280, OBART06G05290, OBART06G05310, OBART06G05330, OBART06G05340, OBART06G05350, OBART06G05400, OBART06G05420, OBART06G05440, OBART06G05450, OBART06G05470, OBART06G05480, OBART06G05490, OBART06G05500, OBART06G05530, OBART06G05560, OBART06G05570, OBART06G05580, OBART06G05590, OBART06G05640, OBART06G05650,
OBART06G05660, OBART06G05680, OBART06G05690, OBART06G05700, OBART06G05710, OBART06G05780, OBART06G05800, OBART06G05810, OBART06G05850, OBART06G05880, OBART06G05910, OBART06G05920, OBART06G05960, OBART06G05970, OBART06G06010, OBART06G06070, OBART06G06080, OBART06G06090, OBART06G06110, OBART06G06130, OBART06G06140, OBART06G06170, OBART06G06200, OBART06G06240, OBART06G06250,
OBART06G06290, OBART06G06300, OBART06G06310, OBART06G06320, OBART06G06330, OBART06G06340, OBART06G06350, OBART06G06360, OBART06G06460, OBART06G06480, OBART06G06500, OBART06G06560, OBART06G06600, OBART06G06610, OBART06G06630, OBART06G06650, OBART06G06670, OBART06G06700, OBART06G06730, OBART06G06740, OBART06G06750, OBART06G06770, OBART06G06790, OBART06G06830, OBART06G06880,
OBART06G06900, OBART06G06920, OBART06G06930, OBART06G06950, OBART06G06960, OBART06G06980, OBART06G06990, OBART06G07010, OBART06G07020, OBART06G07090, OBART06G07100, OBART06G07120, OBART06G07130, OBART06G07140, OBART06G07150, OBART06G07160, OBART06G07200, OBART06G07230, OBART06G07250, OBART06G07270, OBART06G07320, OBART06G07330, OBART06G07370, OBART06G07380, OBART06G07410,
OBART06G07420, OBART06G07450, OBART06G07460, OBART06G07480, OBART06G07490, OBART06G07500, OBART06G07530, OBART06G07560, OBART06G07600, OBART06G07640, OBART06G07680, OBART06G07690, OBART06G07720, OBART06G07750, OBART06G07760, OBART06G07780, OBART06G07790, OBART06G07800, OBART06G07840, OBART06G07870, OBART06G07900, OBART06G07920, OBART06G07950, OBART06G07960, OBART06G07970,
OBART06G08010, OBART06G08050, OBART06G08070, OBART06G08100, OBART06G08150, OBART06G08180, OBART06G08220, OBART06G08250, OBART06G08260, OBART06G08290, OBART06G08320, OBART06G08340, OBART06G08360, OBART06G08370, OBART06G08380, OBART06G08420, OBART06G08440, OBART06G08470, OBART06G08490, OBART06G08530, OBART06G08540, OBART06G08560, OBART06G08590, OBART06G08600, OBART06G08610,
OBART06G08630, OBART06G08650, OBART06G08670, OBART06G08710, OBART06G08720, OBART06G08730, OBART06G08750, OBART06G08760, OBART06G08790, OBART06G08880, OBART06G08920, OBART06G08970, OBART06G08980, OBART06G08990, OBART06G09060, OBART06G09120, OBART06G09160, OBART06G09180, OBART06G09230, OBART06G09250, OBART06G09260, OBART06G09270, OBART06G09280, OBART06G09330, OBART06G09350,
OBART06G09380, OBART06G09390, OBART06G09410, OBART06G09420, OBART06G09440, OBART06G09470, OBART06G09480, OBART06G09500, OBART06G09510, OBART06G09520, OBART06G09530, OBART06G09540, OBART06G09550, OBART06G09570, OBART06G09630, OBART06G09650, OBART06G09680, OBART06G09690, OBART06G09710, OBART06G09730, OBART06G09740, OBART06G09760, OBART06G09770, OBART06G09810, OBART06G09840,
OBART06G09850, OBART06G09860, OBART06G09880, OBART06G09910, OBART06G09920, OBART06G09940, OBART06G09950, OBART06G09960, OBART06G09970, OBART06G09990, OBART06G10010, OBART06G10090, OBART06G10110, OBART06G10130, OBART06G10150, OBART06G10160, OBART06G10170, OBART06G10180, OBART06G10200, OBART06G10210, OBART06G10220, OBART06G10250, OBART06G10270, OBART06G10300, OBART06G10320,
OBART06G10330, OBART06G10350, OBART06G10370, OBART06G10390, OBART06G10420, OBART06G10450, OBART06G10460, OBART06G10470, OBART06G10540, OBART06G10630, OBART06G10640, OBART06G10750, OBART06G10760, OBART06G10800, OBART06G10820, OBART06G10870, OBART06G10890, OBART06G10900, OBART06G10940, OBART06G10970, OBART06G10980, OBART06G10990, OBART06G11000, OBART06G11010, OBART06G11040,
OBART06G11060, OBART06G11100, OBART06G11120, OBART06G11130, OBART06G11140, OBART06G11170, OBART06G11180, OBART06G11200, OBART06G11210, OBART06G11230, OBART06G11240, OBART06G11310, OBART06G11330, OBART06G11350, OBART06G11400, OBART06G11410, OBART06G11480, OBART06G11560, OBART06G11580, OBART06G11620, OBART06G11630, OBART06G11660, OBART06G11670, OBART06G11700, OBART06G11720,
OBART06G11770, OBART06G11790, OBART06G11800, OBART06G11810, OBART06G11820, OBART06G11840, OBART06G11860, OBART06G11870, OBART06G11890, OBART06G11900, OBART06G11940, OBART06G11950, OBART06G12050, OBART06G12070, OBART06G12080, OBART06G12150, OBART06G12180, OBART06G12200, OBART06G12250, OBART06G12260, OBART06G12280, OBART06G12300, OBART06G12360, OBART06G12380, OBART06G12550,
OBART06G12630, OBART06G12640, OBART06G12650, OBART06G12660, OBART06G12670, OBART06G12700, OBART06G12720, OBART06G12750, OBART06G12760, OBART06G12780, OBART06G12820, OBART06G12840, OBART06G12850, OBART06G12900, OBART06G12910, OBART06G12930, OBART06G12950, OBART06G12980, OBART06G13000, OBART06G13010, OBART06G13020, OBART06G13030, OBART06G13040, OBART06G13050, OBART06G13070,
OBART06G13110, OBART06G13130, OBART06G13150, OBART06G13260, OBART06G13280, OBART06G13290, OBART06G13330, OBART06G13350, OBART06G13360, OBART06G13380, OBART06G13470, OBART06G13480, OBART06G13510, OBART06G13530, OBART06G13540, OBART06G13550, OBART06G13610, OBART06G13640, OBART06G13650, OBART06G13660, OBART06G13670, OBART06G13690, OBART06G13720, OBART06G13810, OBART06G13870

Regulon: OBART02G35950 targets
